# Valine, leucine and isoleucine degradation - Citrobacter arsenatis
KEGG pathway cars00280
Organism: Citrobacter arsenatis (Prokaryotes > Bacteria > Enterobacteria > Citrobacter)
Genes are placed on KEGG's reference pathway by orthology. The organism may not use every step.
Class: Metabolism > Amino acid metabolism

Reactions:
L-Leucine <=> 4-Methyl-2-oxopentanoate. L-Leucine + 2-Oxoglutarate <=> 4-Methyl-2-oxopentanoate + L-Glutamate (R01090, EC 2.6.1.42). Catalysed by branched-chain amino acid aminotransferase: E1B03_01240.
Enzyme N6-(dihydrolipoyl)lysine => Enzyme N6-(lipoyl)lysine. Enzyme N6-(dihydrolipoyl)lysine + NAD+ <=> Enzyme N6-(lipoyl)lysine + NADH + H+ (R07618, EC 1.8.1.4). Catalysed by dihydrolipoyl dehydrogenase: lpdA (E1B03_05125).
(R)-Methylmalonyl-CoA <=> Succinyl-CoA (R00833, EC 5.4.99.2). Catalysed by methylmalonyl-CoA mutase: scpA (E1B03_21850).
2-Methylbut-2-enoyl-CoA => (2S,3S)-3-Hydroxy-2-methylbutanoyl-CoA. (2S,3S)-3-Hydroxy-2-methylbutanoyl-CoA <=> 2-Methylbut-2-enoyl-CoA + H2O (R04204, EC 4.2.1.17). Catalysed by 3-hydroxyacyl-CoA dehydrogenase / enoyl-CoA hydratase / 3-hydroxybutyryl-CoA epimerase: fadJ (E1B03_18660); 3-hydroxyacyl-CoA dehydrogenase / enoyl-CoA hydratase / 3-hydroxybutyryl-CoA epimerase / enoyl-CoA isomerase: fadB (E1B03_01595).
(2S,3S)-3-Hydroxy-2-methylbutanoyl-CoA <=> 2-Methylacetoacetyl-CoA. (2S,3S)-3-Hydroxy-2-methylbutanoyl-CoA + NAD+ <=> 2-Methylacetoacetyl-CoA + NADH + H+ (R04203, EC 1.1.1.35). Catalysed by 3-hydroxyacyl-CoA dehydrogenase / enoyl-CoA hydratase / 3-hydroxybutyryl-CoA epimerase: fadJ; 3-hydroxyacyl-CoA dehydrogenase / enoyl-CoA hydratase / 3-hydroxybutyryl-CoA epimerase / enoyl-CoA isomerase: fadB.
2-Methylacetoacetyl-CoA => Propanoyl-CoA + Acetyl-CoA. Propanoyl-CoA + Acetyl-CoA <=> CoA + 2-Methylacetoacetyl-CoA (R00927, EC 2.3.1.16). Catalysed by acetyl-CoA acyltransferase: fadA (E1B03_01590), fadI (E1B03_18665).
Acetyl-CoA <=> Acetoacetyl-CoA. 2 Acetyl-CoA <=> CoA + Acetoacetyl-CoA (R00238, EC 2.3.1.16, 2.3.1.9). Catalysed by acetyl-CoA C-acetyltransferase: E1B03_13345, E1B03_18115, E1B03_21580; acetyl-CoA acyltransferase: fadA, fadI.
2-Methylprop-2-enoyl-CoA => (S)-3-Hydroxyisobutyryl-CoA. 2-Methylprop-2-enoyl-CoA + H2O <=> (S)-3-Hydroxyisobutyryl-CoA (R04224, EC 4.2.1.17). Catalysed by 3-hydroxyacyl-CoA dehydrogenase / enoyl-CoA hydratase / 3-hydroxybutyryl-CoA epimerase: fadJ; 3-hydroxyacyl-CoA dehydrogenase / enoyl-CoA hydratase / 3-hydroxybutyryl-CoA epimerase / enoyl-CoA isomerase: fadB.
3-Methylcrotonyl-CoA <=> 3-Hydroxyisovaleryl-CoA. 3-Hydroxyisovaleryl-CoA <=> 3-Methylcrotonyl-CoA + H2O (R04137, EC 4.2.1.17). Catalysed by 3-hydroxyacyl-CoA dehydrogenase / enoyl-CoA hydratase / 3-hydroxybutyryl-CoA epimerase: fadJ; 3-hydroxyacyl-CoA dehydrogenase / enoyl-CoA hydratase / 3-hydroxybutyryl-CoA epimerase / enoyl-CoA isomerase: fadB.
Acetoacetate <=> Acetoacetyl-CoA. Succinyl-CoA + Acetoacetate <=> Succinate + Acetoacetyl-CoA (R00410, EC 2.8.3.5). Catalysed by 3-oxoacid CoA-transferase subunit A: E1B03_13335; 3-oxoacid CoA-transferase subunit B: E1B03_13340.
L-Valine <=> 3-Methyl-2-oxobutanoic acid. L-Valine + 2-Oxoglutarate <=> 3-Methyl-2-oxobutanoic acid + L-Glutamate (R01214, EC 2.6.1.42). Catalysed by branched-chain amino acid aminotransferase: E1B03_01240.
2-Methyl-3-oxopropanoate => Propanoyl-CoA. 2-Methyl-3-oxopropanoate + CoA + NAD+ <=> Propanoyl-CoA + CO2 + NADH + H+ (R00922, EC 1.2.1.27). Catalysed by malonate-semialdehyde dehydrogenase (acetylating) / methylmalonate-semialdehyde dehydrogenase: E1B03_20210.
L-Isoleucine <=> (S)-3-Methyl-2-oxopentanoic acid. L-Isoleucine + 2-Oxoglutarate <=> (S)-3-Methyl-2-oxopentanoic acid + L-Glutamate (R02199, EC 2.6.1.42). Catalysed by branched-chain amino acid aminotransferase: E1B03_01240.
L-3-Aminoisobutanoate <=> (S)-Methylmalonate semialdehyde. L-3-Aminoisobutanoate + 2-Oxoglutarate <=> (S)-Methylmalonate semialdehyde + L-Glutamate (R04188, EC 2.6.1.22). Catalysed by 4-aminobutyrate aminotransferase / (S)-3-amino-2-methylpropionate transaminase / 5-aminovalerate transaminase: gabT (E1B03_20435).
